FAD biosynthesis in Prosthecochloris aestuarii DSM 271

Class: Cofactor biosynthesis. Proteins placed by automatic annotation (unreviewed entries).

Sub-pathway: FAD from FMN
Step 1 of 1: FAD synthase (EC 2.7.7.2); riboflavin kinase (EC 2.7.1.26). Genes: Paes_0370 (B4S4S9)
  FMN + ATP + H(+) = FAD + diphosphate [RHEA:17237]
  riboflavin + ATP = FMN + ADP + H(+) [RHEA:14357]
